Organism: Alkalicoccus saliphilus. Proteins placed by automatic annotation (unreviewed entries).

Sub-pathway: (S)-dihydroorotate from bicarbonate
Step 1 of 3: carbamoyl-phosphate synthase (glutamine-hydrolyzing) (EC 6.3.5.5); glutaminase (EC 3.5.1.2). Genes: carA (C6Y45_05845, A0A2T4U833), carA (C6Y45_05095, A0A2T4U8H7)
  hydrogencarbonate + L-glutamine + 2 ATP + H2O = carbamoyl phosphate + L-glutamate + 2 ADP + phosphate + 2 H(+) [RHEA:18633]
  L-glutamine + H2O = L-glutamate + NH4(+) [RHEA:15889]
Step 1 of 3: carbamoyl-phosphate synthase (glutamine-hydrolyzing) (EC 6.3.5.5); carbamoyl-phosphate synthase (ammonia) (EC 6.3.4.16). Genes: carB (C6Y45_05840, A0A2T4U848), carB (C6Y45_05090, A0A2T4U8H2)
  hydrogencarbonate + L-glutamine + 2 ATP + H2O = carbamoyl phosphate + L-glutamate + 2 ADP + phosphate + 2 H(+) [RHEA:18633]
  hydrogencarbonate + NH4(+) + 2 ATP = carbamoyl phosphate + 2 ADP + phosphate + 2 H(+) [RHEA:18029]
Step 2 of 3: aspartate carbamoyltransferase (EC 2.1.3.2). Genes: pyrB (C6Y45_05105, A0A2T4U8J8)
  carbamoyl phosphate + L-aspartate = N-carbamoyl-L-aspartate + phosphate + H(+) [RHEA:20013]
Step 3 of 3: dihydroorotase (EC 3.5.2.3). Genes: pyrC (C6Y45_05100, A0A2T4U8H3)
  (S)-dihydroorotate + H2O = N-carbamoyl-L-aspartate + H(+) [RHEA:24296]

Sub-pathway: orotate from (S)-dihydroorotate (NAD(+) route)
Step 1 of 1: dihydroorotate dehydrogenase (NAD(+)) (EC 1.3.1.14). Genes: pyrD (C6Y45_05080, A0A2T4U8F9)
  (S)-dihydroorotate + NAD(+) = orotate + NADH + H(+) [RHEA:13513]
  (S)-dihydroorotate + A = orotate + AH2 [RHEA:18073]

Sub-pathway: UMP from orotate
Step 1 of 2: orotate phosphoribosyltransferase (EC 2.4.2.10). Genes: pyrE (C6Y45_05070, A0A2T4U8I2)
  orotidine 5'-phosphate + diphosphate = orotate + 5-phospho-alpha-D-ribose 1-diphosphate [RHEA:10380]
Step 2 of 2: orotidine-5'-phosphate decarboxylase (EC 4.1.1.23). Genes: pyrF (C6Y45_05075, A0A2T4U8H0)
  orotidine 5'-phosphate + H(+) = UMP + CO2 [RHEA:11596]

Not placed at a step:
Other members. Genes: pyrK (C6Y45_05085, A0A2T4U8G8)

Pathway: UMP biosynthesis via de novo pathway (pyrimidine metabolism) in Alkalicoccus saliphilus.
